Organism: Chitinimonas arctica. Proteins placed by automatic annotation (unreviewed entries).

Sub-pathway: D-ribose 5-phosphate from D-ribulose 5-phosphate (non-oxidative stage)
Step 1 of 1: ribose-5-phosphate isomerase (EC 5.3.1.6). Genes: rpiA (FNU76_13865, A0A516SH47)
  aldehydo-D-ribose 5-phosphate = D-ribulose 5-phosphate [RHEA:14657]

Sub-pathway: D-glyceraldehyde 3-phosphate and beta-D-fructose 6-phosphate from D-ribose 5-phosphate and D-xylulose 5-phosphate (non-oxidative stage)
Step 2 of 3: transaldolase (EC 2.2.1.2). Genes: tal (FNU76_13390, A0A516SGX9)
  D-sedoheptulose 7-phosphate + D-glyceraldehyde 3-phosphate = D-erythrose 4-phosphate + beta-D-fructose 6-phosphate [RHEA:17053]

Sub-pathway: D-ribulose 5-phosphate from D-glucose 6-phosphate (oxidative stage)
Step 1 of 3: glucose-6-phosphate dehydrogenase (NADP(+)) (EC 1.1.1.49); glucose-6-phosphate dehydrogenase [NAD(P)(+)] (EC 1.1.1.363). Genes: zwf (FNU76_23385, A0A516SLM5)
  D-glucose 6-phosphate + NADP(+) = 6-phospho-D-glucono-1,5-lactone + NADPH + H(+) [RHEA:15841]
Step 2 of 3: 6-phosphogluconolactonase (EC 3.1.1.31). Genes: pgl (FNU76_23390, A0A516SLL4)
  6-phospho-D-glucono-1,5-lactone + H2O = 6-phospho-D-gluconate + H(+) [RHEA:12556]

Pathway: pentose phosphate pathway (carbohydrate degradation) in Chitinimonas arctica.
